Protoheme biosynthesis in Actinophytocola xanthii

Class: Porphyrin-containing compound metabolism. Proteins placed by automatic annotation (unreviewed entries).

Member: coproporphyrinogen III oxidase (coproporphyrin-forming) (EC 1.3.3.15). Genes: BU204_21565 (A0A1Q8CMD2), BU204_08540 (A0A1Q8CUI6)
  coproporphyrinogen III + 3 O2 = coproporphyrin III + 3 H2O2 [RHEA:43436]
Member: coproporphyrin ferrochelatase (EC 4.99.1.9). Genes: cpfC (BU204_23880, A0A1Q8CL74)
  Fe-coproporphyrin III + 2 H(+) = coproporphyrin III + Fe(2+) [RHEA:49572]
